Organism: Beta vulgaris
Source: PlantRegMap
Method: promoter scan with the factor's binding motif, no further support

Genes with the motif in their promoter (1025):
Bv1_005730_mytr, Bv3_055270_hcaq, Bv8_194870_wxzk, Bv1_006190_tmni, Bv_002860_djnm, Bv8_200671z2962, Bv2_034940_fkdk, Bv6_139100_pnin, Bv2_045841z605, Bv3_055840_zhjw, Bv8_192330_uxda, Bv9_203200_snpi, Bv6_148000_pfpc, Bv9_221830_jnfi, Bv9_218550_mgrh, Bv3_053960_gwqm, Bv3_061710_eiwy, Bv1_020271z251, Bv1_011620_nxoz, Bv3_056910_oacn, Bv1_012370_upjm, Bv9_203320_dhma, Bv2_023930_xoxp, Bv6_134260_cfam, Bv7_160870_mpge,
Bv8_200961z2972, Bv7_160650_nqci, Bv7_160490_knek, Bv3_053640_emys, Bv6_139260_hrzn, Bv5_109470_oeyu, Bv7_168010_yjos, Bv8_184980_fwqq, Bv6_136330_qazq, Bv2_027630_yiig, Bv4_076890_mpor, Bv4_096380_rjkf, Bv2_041470_qgnu, Bv9_208020_msix, Bv4_074130_qpwo, Bv5_111960_iruw, Bv_009360_kgam, Bv7_167070_hkox, Bv6_155400_qrdz, Bv9_210620_rrno, Bv2_033890_fypc, Bv4_094331z1213, Bv4_071070_zrge, Bv_002990_omdg, Bv9_208130_euhx,
Bv8_201181z2989, Bv7_163190_kgqm, Bv7_167071z2537, Bv7_166821z2531, Bv4_087370_goex, Bv6_151750_hjtq, Bv4_094261z1207, Bv6_141590_fxhq, Bv2_036860_jkus, Bv2_037440_ifnz, Bv3_055430_cwda, Bv_039990_uwrk, Bv8_185220_npsn, Bv6_151450_cndk, Bv9_208651z3168, Bv6_135550_hnzj, Bv_034431z4781, Bv4_085240_dsja, Bv8_192920_rkwh, Bv2_035570_jijn, Bv5_101260_mcuq, Bv5_104880_ocde, Bv2_046981z650, Bv_017521z793, Bv7_175270_mhgi,
Bv1_017700_nyui, Bv_018971z1047, Bv_015210_ydnm, Bv1_022660_angp, Bv_001901z56, Bv9_208790_jwot, Bv2_038111z470, Bv5_104470_gpsm, Bv9_215360_dxfs, Bv5_121290_gynd, Bv_007090_hqsj, Bv_017931z863, Bv4_089310_kcsr, Bv7_160010_yrsz, Bv2_027900_dprt, Bv_000941z26, Bv7_169480_uxot, Bv6_138541z1854, Bv_016611z628, Bv6_153570_iefn, Bv1_006470_ucuy, Bv9_218850_egrn, Bv7_173500_qisx, Bv5_125590_rsnu, Bv6_143741z2025,
Bv1_020240_wtza, Bv8_197880_wfum, Bv9_202690_cqos, Bv2_044510_uuyn, Bv2_032990_jeyh, Bv1_012400_auju, Bv6_155000_ntzn, Bv2_032480_ueog, Bv1_014231z201, Bv9_204140_wqhs, Bv7_177750_zjir, Bv2_034440_iyck, Bv_010901z340, Bv_031581z3841, Bv3_059571z759, Bv7_172070_drpr, Bv8_185901z2735, Bv_008740_tmsg, Bv9_213970_qncm, Bv8_186110_czez, Bv3_050330_pscf, Bv6_149291z2178, Bv5_109981z1460, Bv3_065070_ixyi, Bv2_032830_ucfs,
Bv9_220320_coip, Bv5_101280_kpzn, Bv2_027390_azme, Bv9_224800_wfho, Bv6_137530_mjac, Bv9_218390_pqep, Bv7_173720_annq, Bv6_144201z2045, Bv_015530_kjxx, Bv4_097340_kxzf, Bv5_114350_cnci, Bv6_139430_qxsn, Bv8_183620_guhn, Bv5_114330_eyep, Bv_026950_dqkm, Bv9_208231z3149, Bv_000491z9, Bv1_019220_mogs, Bv2_035230_tzps, Bv9_225380_knat, Bv9_209090_cuqy, Bv4_083430_wfoh, Bv2_039720_mzqr, Bv4_088990_hqhd, Bv6_154700_darf,
Bv9_211490_ainc, Bv6_133250_ytyg, Bv4_089410_cssp, Bv7_180050_gsuk, Bv6_130520_mgwj, Bv3_058370_owae, Bv7_174550_ghkf, Bv2_036030_xhiz, Bv5_104930_erjn, Bv7_164280_ixfm, Bv2_041211z567, Bv1_010680_pxju, Bv_007580_turd, Bv4_095830_aore, Bv3_060840_gszt, Bv3_070731z933, Bv4_097320_atax, Bv5_105650_hujt, Bv4_074500_xenn, Bv5_126181z1759, Bv3_062020_upng, Bv4_078180_xgtz, Bv5_124990_mqcj, Bv4_084650_xfzj, Bv5_116830_crhk,
Bv8_192311z2918, Bv1_006200_yjuh, Bv_003050_dfii, Bv6_150090_nhyf, Bv2_039150_dmqz, Bv5_116260_ttwk, Bv4_097350_okyu, Bv9_223710_otak, Bv2_041850_qzoe, Bv7_170580_aiyc, Bv3_058390_kpaa, Bv7_175260_zwzc, Bv5_098380_cqwr, Bv9_213331z3293, Bv3_056490_hthk, Bv5_110210_dmgh, Bv4_081880_pwae, Bv3_067700_uccs, Bv_003390_znhr, Bv2_044780_rzxx, Bv4_086560_qcqe, Bv2_036390_yaop, Bv_039001z6667, Bv4_082800_thds, Bv6_151330_ydsf,
Bv5_126210_qiqh, Bv1_005750_mhwo, Bv6_156111z2242, Bv7_171040_znju, Bv2_042331z582, Bv3_060390_zrhc, Bv3_065570_kpwr, Bv2_028870_gews, Bv2_038720_yyrh, Bv3_049390_hnsi, Bv5_122300_ggwq, Bv6_139890_jghy, Bv6_151520_csfx, Bv6_139280_ymtp, Bv3_055290_mgmr, Bv7_180820_auit, Bv4_080490_zeag, Bv4_080451z967, Bv1_010530_prem, Bv3_060450_taom, Bv1_018720_ckug, Bv9_225980_dxqh, Bv8_182320_drtj, Bv6_138140_wdaa, Bv2_027120_npie,
Bv9_204860_whom, Bv7_165890_mzaa, Bv1_011820_edrr, Bv4_075940_rtwd, Bv7_167610_oygh, Bv7_175730_unnk, Bv_032410_diqo, Bv4_086750_ddta, Bv_015290_jmrk, Bv3_065130_zupi, Bv4_094141z1198, Bv9_208610_qxzi, Bv7_168370_ixzw, Bv9_208260_etyd, Bv1_015490_wamm, Bv2_035210_phpx, Bv8_188441z2836, Bv6_133171z1810, Bv2_030590_mryg, Bv1_012770_fkkt, Bv_012991z404, Bv7_168140_qecz, Bv7_161670_dopo, Bv2_033690_oxgh, Bv5_117880_fmfe,
Bv9_226121z3389, Bv1_014200_ohpd, Bv_036041z5361, Bv6_142531z1978, Bv4_075350_mmrf, Bv3_067171z837, Bv9_222870_qpnm, Bv2_027670_dnti, Bv5_126020_tmyq, Bv7_169901z2586, Bv6_151250_nkyw, Bv2_038950_esyp, Bv6_153100_szmq, Bv5_119500_cuwt, Bv2_041691z577, Bv_037351z5911, Bv6_129200_yfoh, Bv1_014351z212, Bv6_145211z2088, Bv6_140500_jgpa, Bv5_124450_ruxq, Bv8_189590_igsy, Bv4_071460_ztpw, Bv1_006060_daft, Bv4_083060_qigc,
Bv6_139150_ytdd, Bv8_183810_zcfp, Bv6_136320_cinr, Bv4_076750_oaeh, Bv5_098340_qamf, Bv_032591z4141, Bv7_165460_dguw, Bv2_026760_czkr, Bv2_038050_ncdz, Bv8_181400_zguf, Bv5_124031z1688, Bv8_199170_kush, Bv2_030250_xmqw, Bv5_100390_phns, Bv_009560_jkhx, Bv8_198690_ehns, Bv3_058670_qxqk, Bv6_129700_rpfm, Bv_006990_wzoy, Bv6_136550_qasa, Bv7_179790_jpht, Bv7_165751z2480, Bv8_181850_ghzj, Bv9_203950_yfks, Bv4_078580_cezp,
Bv2_045140_hajd, Bv1_014230_quko, Bv6_142941z1989, Bv_001040_ftrj, Bv6_130770_ktyo, Bv7_172180_srfz, Bv8_183850_oohj, Bv8_202150_rqoa, Bv1_014411z214, Bv5_111640_txnz, Bv2_030850_kehh, Bv9_206150_sojy, Bv5_108770_edoi, Bv8_191960_ehra, Bv5_124790_ktxf, Bv7_162161z2337, Bv9_209910_tzhd, Bv_014620_arpz, Bv7_166470_zafk, Bv1_014290_iccf, Bv2_047700_epea, Bv9_213740_psjj, Bv5_110831z1497, Bv_020771z1409, Bv4_094080_jnme,
Bv5_110231z1481, Bv7_175890_eizi, Bv9_219690_wzxc, Bv6_142900_zfwi, Bv3_050490_iorz, Bv2_031430_tsdz, Bv9_211251z3251, Bv3_053530_ocrf, Bv2_026280_imws, Bv3_053670_mwry, Bv6_139970_woit, Bv5_103760_ehzj, Bv7_166310_uusq, Bv3_051500_eysh, Bv5_112230_minw, Bv3_054580_wfcz, Bv6_149100_xddz, Bv3_053340_yinn, Bv3_063460_yojc, Bv1_005830_tcsw, Bv_006371z199, Bv6_141510_oydx, Bv3_048600_ggio, Bv7_167130_kugn, Bv7_167930_jcux,
Bv8_182990_afqo, Bv_022591z1761, Bv9_218950_ywia, Bv7_162700_jaou, Bv7_177120_psfp, Bv5_122610_pgej, Bv6_149371z2179, Bv7_166700_eojz, Bv4_075320_jrky, Bv6_154310_ccop, Bv6_144130_ohfu, Bv2_036881z418, Bv5_102280_rnra, Bv5_102210_mtuz, Bv_004790_dsst, Bv2_039190_cqjs, Bv3_052460_ahhw, Bv_039621z6961, Bv4_097631z1308, Bv6_141601z1934, Bv6_136900_phwz, Bv7_161400_szdm, Bv_008650_oxxg, Bv6_141130_yujg, Bv_015400_isox,
Bv3_054560_jhde, Bv2_044630_stwk, Bv8_181260_rhyd, Bv2_029280_onwo, Bv2_036931z419, Bv7_170820_gjwy, Bv7_168780_zscw, Bv2_025880_xzyn, Bv3_068860_jjru, Bv1_002910_ogzq, Bv4_093540_gddn, Bv4_096010_nmdu, Bv4_078160_pmmn, Bv_001880_tmuz, Bv8_186341z2741, Bv9_220220_yhtg, Bv_016661z642, Bv9_215560_zqao, Bv6_149490_kpsy, Bv8_197830_dimm, Bv6_155050_yefe, Bv4_071680_fstq, Bv5_119430_zden, Bv5_109691z1448, Bv2_029080_eyer,
Bv5_109030_mjof, Bv6_143870_ocme, Bv4_079760_nwxa, Bv1_020760_rrhq, Bv7_170290_oowr, Bv5_120850_ukak, Bv8_188850_epef, Bv3_051080_ruqg, Bv3_061220_hnke, Bv3_048190_mxcd, Bv4_077140_frye, Bv9_209540_sjkn, Bv6_154110_fupq, Bv4_073570_nest, Bv3_060980_ypeh, Bv2_041070_mhzt, Bv1_019710_ccjj, Bv6_148810_gqfm, Bv9_204820_tjmz, Bv5_125330_cwhm, Bv7_177041z2614, Bv3_063240_yfkf, Bv4_093701z1182, Bv_014890_rzso, Bv9_212640_sirk,
Bv4_094790_ouwp, Bv6_153200_hyqn, Bv5_110780_hekx, Bv3_061600_hpkt, Bv6_136980_zfih, Bv5_124400_fpqe, Bv7_171360_pdto, Bv9_224670_aurc, Bv_003240_ttcu, Bv8_187770_ecoi, Bv4_072330_hunn, Bv3_058380_dqyp, Bv3_070570_dtkw, Bv4_075390_wehz, Bv6_128290_qdqh, Bv6_156460_ejyg, Bv9_205121z3048, Bv_020790_zrmm, Bv4_076860_asks, Bv8_189600_iupj, Bv7_159500_weqy, Bv8_199190_fyks, Bv2_027450_tnsc, Bv1_023290_auas, Bv5_109471z1443,
Bv4_079130_wmon, Bv6_151530_rkwy, Bv6_155771z2230, Bv5_104420_piyx, Bv7_167060_xxzd, Bv3_058290_paan, Bv3_049080_irpn, Bv6_155591z2215, Bv3_053980_qhmi, Bv5_098450_cqnk, Bv8_201010_msxo, Bv8_185561z2732, Bv5_102390_jfkf, Bv6_152090_ezmc, Bv9_224180_fmcp, Bv6_149130_ckyx, Bv6_147540_qxmu, Bv6_136810_rqns, Bv5_112391z1568, Bv8_190411z2905, Bv6_134230_aref, Bv8_201200_fgfn, Bv6_143720_httu, Bv9_218020_yahr, Bv2_036251z399,
Bv3_063670_aajn, Bv7_174390_koiq, Bv5_097790_hgmw, Bv5_107310_ipsd, Bv6_151810_npjt, Bv_007860_otox, Bv8_189370_jzmm, Bv5_117890_jsjq, Bv_012501z388, Bv2_043140_whao, Bv6_152340_fznc, Bv2_040460_yhms, Bv5_106290_egyp, Bv2_034050_gqeo, Bv1_017530_kpnc, Bv_042051z8355, Bv3_068881z864, Bv6_133010_cjnn, Bv7_165671z2478, Bv4_072140_wcty, Bv6_153180_fgrg, Bv5_110811z1496, Bv3_058011z741, Bv6_144211z2048, Bv6_135780_ijmx,
Bv6_140790_fisk, Bv5_116220_zthr, Bv8_191100_wnft, Bv4_075970_fyhy, Bv4_081700_cuea, Bv9_223120_swup, Bv1_019350_wsen, Bv5_103070_wige, Bv8_200140_nwdg, Bv3_068070_dzsu, Bv6_129040_rtkj, Bv7_171800_gxyf, Bv8_201720_nrge, Bv6_146470_ehxw, Bv6_155681z2225, Bv6_150760_misa, Bv1_001290_edfk, Bv2_037760_pfyd, Bv4_092410_akat, Bv1_008880_kiqi, Bv6_130371z1802, Bv1_017440_rzyz, Bv6_149501z2180, Bv2_036720_qqpj, Bv7_180690_ruzs,
Bv3_066021z814, Bv9_215450_dtcs, Bv4_096920_owjd, Bv5_119750_swpa, Bv7_170500_erng, Bv5_103820_jmcn, Bv2_043240_aada, Bv6_136790_ukwe, Bv3_059110_ewcx, Bv9_220180_mpwf, Bv_011560_xfpu, Bv7_159830_tmgs, Bv2_037081z427, Bv6_151280_hdke, Bv1_021841z296, Bv3_064940_yqmy, Bv6_135161z1821, Bv6_145660_xctm, Bv6_141731z1939, Bv3_070190_ocqo, Bv8_188200_cftu, Bv_040931z7655, Bv4_081530_kikr, Bv_010260_ejjk, Bv9_225801z3373,
Bv_010270_ngxg, Bv7_165661z2476, Bv8_198100_cgfo, Bv7_175040_odrg, Bv7_166130_dxyz, Bv1_001540_xzdn, Bv5_099410_gfpu, Bv8_186000_dpty, Bv6_135390_gwrr, Bv_002950_rknt, Bv3_059620_npjf, Bv5_110030_qpkf, Bv8_197730_ccxo, Bv2_032290_mcwz, Bv5_111650_qddj, Bv2_024910_ctdp, Bv7_174900_kkgj, Bv3_062120_rmwz, Bv5_101430_rxak, Bv7_169520_osqk, Bv9_217220_zwkr, Bv_016140_yeyi, Bv4_087960_zdow, Bv_006900_tmiq, Bv4_093610_xiqu,
Bv9_221560_rsjo, Bv6_148930_jymk, Bv3_069020_ngiy, Bv5_120430_kngj, Bv9_214090_zdyg, Bv1_020310_knkr, Bv6_138660_qxdy, Bv6_133180_zcrh, Bv3_059130_oxug, Bv4_085140_xced, Bv_005810_knjd, Bv5_105820_ddrx, Bv3_056620_aehg, Bv2_031770_mita, Bv7_164760_zgzn, Bv7_179360_azwj, Bv1_004630_ttyz, Bv8_201210_jhaa, Bv5_107410_sdzr, Bv3_057770_rsat, Bv_010770_wmaw, Bv4_072640_xckh, Bv6_143820_gpcm, Bv7_162560_uueu, Bv2_040130_usnd,
Bv3_061020_uqxg, Bv6_133240_hisy, Bv7_169700_ytqs, Bv6_139310_njqn, Bv1_021450_pxzj, Bv1_014520_qtku, Bv1_014570_qdmm, Bv9_204450_anoy, Bv_015140_pxco, Bv4_081500_angk, Bv_007441z228, Bv9_217991z3318, Bv7_162261z2339, Bv5_113210_iwck, Bv6_148290_nshu, Bv6_156381z2254, Bv_015880_gjus, Bv7_171030_idip, Bv9_205051z3046, Bv6_150680_zizo, Bv7_163311z2362, Bv6_127520_qhsx, Bv_003531z107, Bv5_102200_owim, Bv9_206080_taru,
Bv7_173410_cfin, Bv8_192380_nawf, Bv6_154630_nrxr, Bv6_131960_mqfi, Bv4_089140_gorj, Bv_001460_dkjh, Bv1_003400_cpow, Bv2_042940_ftgg, Bv6_140610_ffow, Bv8_184421z2720, Bv8_191290_cxdf, Bv8_185120_ngyr, Bv7_167260_gepe, Bv9_206110_oaka, Bv8_192520_xxoc, Bv4_092641z1159, Bv4_097520_iizp, Bv9_207460_eezu, Bv1_018011z243, Bv6_144191z2042, Bv_040391z7369, Bv4_081710_ifnk, Bv3_069640_mjfi, Bv_025830_nncj, Bv9_225331z3361,
Bv8_186910_etyu, Bv7_170390_iege, Bv6_133340_zkhw, Bv6_146980_nfrq, Bv5_114320_qkdk, Bv3_069921z901, Bv_007020_wpzu, Bv5_108771z1426, Bv9_224351z3340, Bv2_045230_dzef, Bv1_014180_cegu, Bv1_011630_mwgz, Bv4_090430_mdxe, Bv4_076030_ndcr, Bv6_140590_rqdw, Bv1_008660_nndp, Bv7_179691z2667, Bv7_180111z2680, Bv4_093560_wiiu, Bv8_186870_mjho, Bv_000540_hoty, Bv9_217600_ogiw, Bv4_078330_yjww, Bv_004330_qxaa, Bv_004680_xriq,
Bv6_130970_ofdr, Bv7_175090_shrq, Bv4_072680_wdri, Bv4_074140_fyuo, Bv9_217640_qmpa, Bv6_136380_wxeh, Bv5_107781z1400, Bv_006380_uyhu, Bv9_218350_wuan, Bv8_191430_whqh, Bv4_088780_oqhq, Bv4_094650_ecuo, Bv9_222550_mmjh, Bv9_207331z3100, Bv8_188340_fiwo, Bv3_050060_pahz, Bv_008380_ppyd, Bv1_013170_arcj, Bv7_179381z2658, Bv1_011261z76, Bv7_173030_ehef, Bv_003450_iwad, Bv8_198560_hgot, Bv8_198630_kmyo, Bv1_002260_hmcs,
Bv3_049970_daun, Bv5_118170_kcqo, Bv3_056280_ezki, Bv2_039380_qpct, Bv3_054160_ywua, Bv4_084160_hwqt, Bv6_142320_mfkc, Bv3_069211z877, Bv6_141511z1930, Bv1_021970_yuak, Bv4_083350_jsxg, Bv3_053840_aofp, Bv3_070440_wtti, Bv9_211950_ggak, Bv7_160860_mxny, Bv2_042930_kthj, Bv6_141110_ycim, Bv8_195940_kfta, Bv2_040400_wwnp, Bv3_063370_ojif, Bv3_048920_aijh, Bv4_071920_aodh, Bv1_013081z148, Bv4_075300_qshd, Bv3_065330_zyca,
Bv5_104610_tcux, Bv4_095080_xigo, Bv4_096860_swtw, Bv5_111040_dyuy, Bv3_051320_dudg, Bv_001610_oqaz, Bv5_101350_zccx, Bv5_108080_fmnw, Bv8_194460_syor, Bv1_012640_hnhs, Bv7_169020_wnnx, Bv4_081930_otaf, Bv3_053330_usan, Bv7_164201z2405, Bv7_172590_rgyi, Bv4_089540_uzph, Bv7_169460_ujyx, Bv1_014820_xsjz, Bv8_201240_kgsx, Bv9_209470_cqmp, Bv6_133280_ypya, Bv_009760_cjhc, Bv2_031930_exnn, Bv3_064250_cceg, Bv_009351z285,
Bv4_076570_zikj, Bv7_166600_qopt, Bv_022330_gcko, Bv8_201170_iftm, Bv1_013311z160, Bv9_202230_wjfe, Bv5_110220_fnuq, Bv5_106820_tofq, Bv4_086950_oaki, Bv_004530_tfhx, Bv6_151150_dakj, Bv2_030640_jdxh, Bv7_176880_osta, Bv9_202680_nqhq, Bv4_094261z1208, Bv_010611z320, Bv5_111560_tcwd, Bv5_098270_egmo, Bv_039010_cujg, Bv9_219090_kxqj, Bv1_014281z203, Bv7_177700_dygi, Bv6_143730_mggd, Bv9_208270_rwww, Bv8_188441z2839,
Bv1_014850_ptsn, Bv9_221790_dgis, Bv2_029740_aeat, Bv1_019090_rims, Bv5_116570_zccg, Bv3_065660_tjht, Bv6_144760_tigz, Bv5_124500_mwzu, Bv6_140040_yrit, Bv7_179390_esrp, Bv9_203411z3018, Bv4_073080_kuxh, Bv5_111900_kdem, Bv5_102730_momm, Bv5_115300_cjoq, Bv1_019860_ssdy, Bv7_166141z2501, Bv8_185260_daod, Bv4_076760_zezf, Bv5_118930_yzhx, Bv6_128590_ftrf, Bv3_054880_ugrx, Bv4_075110_mouj, Bv7_174310_yzoq, Bv1_007970_epto,
Bv7_165260_nqcy, Bv6_137410_jqmj, Bv7_156680_cnmy, Bv5_120930_mqto, Bv2_047571z668, Bv7_170140_ezik, Bv5_104350_qhpn, Bv7_175840_seey, Bv4_077910_asca, Bv1_019960_nucf, Bv6_140130_ymko, Bv7_166961z2535, Bv3_050920_zicu, Bv8_193960_xyau, Bv5_098490_qoet, Bv1_003750_ujgj, Bv4_083810_qsct, Bv7_169820_jyzt, Bv1_014481z216, Bv9_222830_cusw, Bv3_064790_nqzd, Bv1_009290_cnou, Bv7_169710_iasw, Bv9_220720_ahxi, Bv6_146130_ojqr,
Bv9_214680_asag, Bv1_017340_edms, Bv4_072730_fagd, Bv7_177590_ksaz, Bv8_194020_jwkr, Bv_005290_cyxt, Bv2_033060_khcy, Bv8_188460_aupr, Bv8_187310_qhna, Bv2_030810_dtdf, Bv7_164100_fmpq, Bv6_130521z1803, Bv1_021340_rjwd, Bv5_099840_spmi, Bv_008430_qdfk, Bv7_165650_huoh, Bv4_096810_gsnr, Bv5_123351z1672, Bv2_041460_zkao, Bv6_133190_dtxd, Bv5_114840_ncqg, Bv6_149420_ohkc, Bv5_123740_ttia, Bv6_156081z2239, Bv4_082110_spad,
Bv_015581z533, Bv2_042610_cemu, Bv1_013210_skdf, Bv_014471z472, Bv5_108690_tgax, Bv2_038670_ihau, Bv_001241z29, Bv4_074690_jaxj, Bv6_135720_amry, Bv2_032340_wins, Bv8_188990_ghuf, Bv5_119200_qinz, Bv7_156930_rjzy, Bv3_056770_wmxr, Bv1_013831z182, Bv2_040470_cnsk, Bv_000471z4, Bv5_118670_icgz, Bv6_133780_ykfq, Bv4_088350_mqcf, Bv4_073520_yxjd, Bv_007560_riio, Bv5_115440_dggo, Bv9_215151z3305, Bv_012810_xmrg,
Bv9_222860_dmzk, Bv2_039391z519, Bv4_079000_uzuo, Bv9_202540_dedp, Bv1_004030_mnqa, Bv6_135100_ymzn, Bv_007240_jxcn, Bv8_185951z2737, Bv_011220_skzh, Bv8_200100_otoo, Bv8_183630_piau, Bv8_195410_iqhg, Bv5_104260_ygxp, Bv5_117130_ruyj, Bv_005310_dhrx, Bv9_212350_hrfs, Bv4_096280_fyod, Bv5_123921z1679, Bv6_128700_epqo, Bv3_064700_hkmt, Bv2_035740_uxee, Bv4_085790_egcm, Bv6_149450_mkat, Bv7_160140_ozqs, Bv7_167641z2558,
Bv5_103880_omwj, Bv5_103490_prth, Bv1_014210_ozes, Bv_006160_edph, Bv6_145031z2081, Bv7_173230_chqm, Bv6_144770_ouzi, Bv7_163561z2377, Bv5_127021z1791, Bv9_220540_qhfe, Bv6_139060_jsaq, Bv1_006280_gdiw, Bv1_012140_dzho, Bv6_142960_umuo, Bv1_018160_zqor, Bv2_028170_ioes, Bv3_066390_atgi, Bv4_092961z1168, Bv1_019690_gzfp, Bv7_179680_cyoq, Bv4_095190_rrar, Bv3_068500_ymit, Bv7_158600_gtkn, Bv3_056950_aokn, Bv1_020450_gdnh,
Bv6_144830_iwgs, Bv_002190_tsah, Bv9_205650_wqwm, Bv9_215500_qmrs, Bv4_084950_zrxi, Bv7_173150_guey, Bv6_136621z1831, Bv7_179010_qhrr, Bv3_056720_thms, Bv6_149570_atec, Bv1_006930_zrye, Bv2_025800_xwai, Bv3_047950_agpg, Bv7_178690_yshc, Bv5_111240_wuqd, Bv5_114860_jsyf, Bv_012440_sroe, Bv1_021231z273, Bv_014400_ktyz, Bv_016331z581, Bv6_145140_chao, Bv4_079550_ziyi, Bv6_128600_fqcr, Bv_014741z484, Bv4_094571z1219,
Bv6_138470_juuq, Bv4_084121z1016, Bv2_043940_gdty, Bv2_030730_pdej, Bv2_039851z540, Bv_014750_fqhs, Bv8_195250_eeyi, Bv9_223790_wrxz, Bv5_109950_htjp, Bv7_162070_ewug, Bv1_021080_ggjt, Bv8_201450_wmys, Bv4_087680_jpag, Bv8_202180_fnce, Bv3_067550_yhra, Bv4_081670_sqdp, Bv5_109080_fdxc, Bv2_032820_aziq, Bv7_160430_tnso, Bv8_191760_rhxh, Bv6_131340_fwxc, Bv5_101480_imzu, Bv1_005240_mnyn, Bv_016641z636, Bv3_054460_tcdj,
Bv4_074420_nzom, Bv2_032790_cfze, Bv3_066020_xjni, Bv2_033940_gupw, Bv1_020380_wxuy, Bv5_112190_xiui, Bv4_084320_rqfi, Bv1_020370_uwew, Bv7_162880_rhet, Bv_017550_wgpy, Bv9_220150_xkwi, Bv_012680_quxm, Bv2_029970_owok, Bv5_120530_koad, Bv6_155160_xsri, Bv8_195830_tsxr, Bv4_086490_ason, Bv3_068900_gdph, Bv5_121130_rdtk, Bv_012560_zsxp, Bv7_163960_fsog, Bv8_188110_mcho, Bv2_033010_pnos, Bv6_132190_arso, Bv7_177500_nztn,
Bv_014980_zwpz, Bv5_097940_rkrz, Bv_012320_ning, Bv5_113410_etsu, Bv1_007600_pdws, Bv4_073120_xcti, Bv6_139090_mihw, Bv1_018830_jytm, Bv6_147191z2148, Bv6_145670_syhk, Bv7_161390_ckur, Bv9_216520_nyzd, Bv6_155810_chof, Bv_037401z5934, Bv3_064080_potm, Bv4_082420_ktgz, Bv1_004260_qdje, Bv5_120130_jnxj, Bv7_163370_youy, Bv_018580_snag, Bv2_044401z600, Bv9_214490_ofji, Bv8_193450_doak, Bv9_221670_idaz, Bv1_009880_azzo

Regulon: Bv2_028880_mpsx targets
